One subsystem of 2341080.3 (emmamglass/ProbioticsAndWomensHealth), a genome-scale metabolic model of Mycobacterium pseudokansasii: 11 reactions and 22 genes.
The model file names no subsystems; reactions are grouped by the subsystem or pathway that their identifiers have in BiGG, VMH, KEGG or MetaCyc, so a group may be only a fragment of its pathway.
Identifiers like kal:KALB_5842 are KEGG genes, often of other species, which seem to stand in for this genome's matching genes.

1. 4-carboxymethylenebut-2-en-4-olide lactonohydrolase, EC 3.1.1.45
   trans-4-Carboxymethylenebut-2-en-4-olide + H2O <-> Maleylacetate + H+  (cytosol)
   Genes: kal:KALB_5842 or mkn:MKAN_08250 or mkn:MKAN_01775 or mkn:MKAN_25070 or mfa:Mfla_2602 or mkn:MKAN_04810 or tpx:Turpa_0281

2. 4-Carboxymethylenebut-2-en-4-olide lactonohydrolase, EC 3.1.1.45
   4-Carboxymethylenebut-2-en-4-olide + H2O <-> H+ + Maleylacetate  (cytosol)
   Genes: kal:KALB_5842 or mkn:MKAN_08250 or mkn:MKAN_01775 or mkn:MKAN_25070 or mfa:Mfla_2602 or mkn:MKAN_04810 or tpx:Turpa_0281

3. 4-carboxymethylenebut-2-en-4-olide lactonohydrolase, EC 3.1.1.45
   2,5-Dichloro-carboxymethylenebut-2-en-4-olide + H2O -> 2,5-Dichloro-4-oxohex-2-enedioate + H+  (cytosol)
   Genes: kal:KALB_5842 or mkn:MKAN_08250 or mkn:MKAN_01775 or mkn:MKAN_25070 or mfa:Mfla_2602 or mkn:MKAN_04810 or tpx:Turpa_0281

4. 2,3,5-trichlorodienelactone lactonohydrolase, EC 3.1.1.45
   2,3,5-Trichlorodienelactone + H2O -> 2,3,5-Trichloromaleylacetate + H+  (cytosol)
   Genes: kal:KALB_5842 or mkn:MKAN_08250 or mkn:MKAN_01775 or mkn:MKAN_25070 or mfa:Mfla_2602 or mkn:MKAN_04810 or tpx:Turpa_0281

5. Protoanemonin lactonohydrolase, EC 3.1.1.45
   Protoanemonin + H2O <-> cis-Acetylacrylate + H+  (cytosol)
   Genes: kal:KALB_5842 or mkn:MKAN_08250 or mkn:MKAN_01775 or mkn:MKAN_25070 or mfa:Mfla_2602 or mkn:MKAN_04810 or tpx:Turpa_0281

6. Chloroacetic acid halidohydrolase, EC 3.8.1.2, 3.8.1.3
   H2O + Chloroacetic acid <-> Cl- + Glycolate + H+  (cytosol)
   Genes: mff:MFFC18_14860 or rcr:NCTC10994_01264 or bdf:WI26_30480 or noz:DMB37_01465 or pstg:E8M01_16940 or msr:AU15_05540 or mkn:MKAN_03540

7. LINB2-RXN, EC 3.8.1.5
   2,4,5-Trichloro-2,5-cyclohexadiene-1-ol + H2O <-> 2,5-Dichloro-2,5-cyclohexadiene-1,4-diol + H+ + Cl-  (cytosol)
   Genes: mkn:MKAN_00385 or rhoz:GXP67_10580 or mli:MULP_04277 or mmi:MMAR_0112 or mkn:MKAN_13670 or ome:OLMES_3894 or mkn:MKAN_04100

8. 1,3,4,6-Tetrachloro-1,4-cyclohexadiene chlorohydrolase, EC 3.8.1.5
   1,3,4,6-Tetrachloro-1,4-cyclohexadiene + H2O <-> H+ + Cl- + 2,4,5-Trichloro-2,5-cyclohexadiene-1-ol  (cytosol)
   Genes: mkn:MKAN_00385 or rhoz:GXP67_10580 or mli:MULP_04277 or mmi:MMAR_0112 or mkn:MKAN_13670 or ome:OLMES_3894 or mkn:MKAN_04100

9. beta-hexachlorocyclohexane halidohydrolase, EC 3.8.1.5
   beta-BHC + H2O <-> beta-2,3,4,5,6-Pentachlorocyclohexanol + H+ + Cl-  (cytosol)
   Genes: mkn:MKAN_00385 or rhoz:GXP67_10580 or mli:MULP_04277 or mmi:MMAR_0112 or mkn:MKAN_13670 or ome:OLMES_3894 or mkn:MKAN_04100

10. beta-2,3,4,5,6-Pentachlorocyclohexanol halidohydrolase, EC 3.8.1.5
   H2O + beta-2,3,4,5,6-Pentachlorocyclohexanol <-> beta-2,3,5,6-Tetrachloro-1,4-cyclohexanediol + H+ + Cl-  (cytosol)
   Genes: mkn:MKAN_00385 or rhoz:GXP67_10580 or mli:MULP_04277 or mmi:MMAR_0112 or mkn:MKAN_13670 or ome:OLMES_3894 or mkn:MKAN_04100

11. rxn03706, EC 1.13.11.2
   4-Chlorocatechol + O2 -> 5-Chloro-2-hydroxymuconic semialdehyde + H+  (cytosol)
   Genes: reu:Reut_B5807

Subsystem: Chlorocyclohexane and chlorobenzene degradation